Pathway: Lipoic acid metabolism - Dechloromonas denitrificans
KEGG pathway dden00785
Organism: Dechloromonas denitrificans (Prokaryotes > Bacteria > Betaproteobacteria > Dechloromonas)
Genes are placed on KEGG's reference pathway by orthology. The organism may not use every step.
Class: Metabolism > Metabolism of cofactors and vitamins

Pyruvate oxidation, pyruvate => acetyl-CoA (module M00307, complete in this genome):
1) Pyruvate + Thiamin diphosphate => 2-(alpha-Hydroxyethyl)thiamine diphosphate. Pyruvate + Thiamin diphosphate <=> 2-(alpha-Hydroxyethyl)thiamine diphosphate + CO2 (R00014, EC 1.2.4.1). Catalysed by pyruvate dehydrogenase E1 component: aceE (KI615_19685).
2) 2-(alpha-Hydroxyethyl)thiamine diphosphate + Enzyme N6-(lipoyl)lysine <=> [Dihydrolipoyllysine-residue acetyltransferase] S-acetyldihydrolipoyllysine + Thiamin diphosphate (R03270, EC 1.2.4.1). Catalysed by pyruvate dehydrogenase E1 component: aceE.
3) [Dihydrolipoyllysine-residue acetyltransferase] S-acetyldihydrolipoyllysine => Acetyl-CoA + Enzyme N6-(dihydrolipoyl)lysine. Acetyl-CoA + Enzyme N6-(dihydrolipoyl)lysine <=> CoA + [Dihydrolipoyllysine-residue acetyltransferase] S-acetyldihydrolipoyllysine (R02569, EC 2.3.1.12). Catalysed by pyruvate dehydrogenase E2 component (dihydrolipoyllysine-residue acetyltransferase): aceF (KI615_19680).
- Alternative to steps 1-3: Pyruvate => Acetyl-CoA. Pyruvate + CoA + NAD+ <=> Acetyl-CoA + CO2 + NADH + H+ (R00209, EC 1.2.1.104). Catalysed by pyruvate dehydrogenase E1 component: aceE; dihydrolipoyl dehydrogenase: lpdA (KI615_07010), lpdA (KI615_19675); pyruvate dehydrogenase E2 component (dihydrolipoyllysine-residue acetyltransferase): aceF. Alternatively: 2 Reduced ferredoxin + Acetyl-CoA + CO2 + 2 H+ <=> 2 Oxidized ferredoxin + Pyruvate + CoA (R01196, EC 1.2.7.1). Catalysed by pyruvate-ferredoxin/flavodoxin oxidoreductase: nifJ (KI615_07110). Alternatively: Pyruvate + CoA + Oxidized flavodoxin <=> Acetyl-CoA + CO2 + Reduced flavodoxin (R10866, EC 1.2.8.1). Catalysed by pyruvate-ferredoxin/flavodoxin oxidoreductase: nifJ.
4) Enzyme N6-(dihydrolipoyl)lysine <=> Enzyme N6-(lipoyl)lysine. Enzyme N6-(dihydrolipoyl)lysine + NAD+ <=> Enzyme N6-(lipoyl)lysine + NADH + H+ (R07618, EC 1.8.1.4). Catalysed by dihydrolipoyl dehydrogenase: lpdA.

Lipoic acid biosynthesis, plants and bacteria, octanoyl-ACP => dihydrolipoyl-E2/H (module M00881, complete in this genome):
1) Octanoyl-[acp] => [Lipoyl-carrier protein E2]-N6-octanoyl-L-lysine. Octanoyl-[acp] + Lipoyl-carrier protein E2 <=> [Lipoyl-carrier protein E2]-N6-octanoyl-L-lysine + Acyl-carrier protein (R12427, EC 2.3.1.181). Catalysed by lipoyl(octanoyl) transferase: lipB (KI615_01685).
2) [Lipoyl-carrier protein E2]-N6-octanoyl-L-lysine => Enzyme N6-(dihydrolipoyl)lysine. [Lipoyl-carrier protein E2]-N6-octanoyl-L-lysine + [Fe-S] cluster scaffold protein carrying a [4Fe-4S]2+ cluster + 2 S-Adenosyl-L-methionine + 2 Reduced [2Fe-2S] ferredoxin + 8 H+ <=> Enzyme N6-(dihydrolipoyl)lysine + [Fe-S] cluster scaffold protein + 2 Hydrogen sulfide + 4 Fe2+ + 2 L-Methionine + 2 5'-Deoxyadenosine + 2 Oxidized [2Fe-2S] ferredoxin (R12423, EC 2.8.1.8). Catalysed by lipoyl synthase: lipA (KI615_01680).
3) From the substrate of step 1: Octanoyl-[acp] => [Glycine cleavage system H]-N6-octanoyl-L-lysine. Octanoyl-[acp] + Glycine cleavage system H <=> [Glycine cleavage system H]-N6-octanoyl-L-lysine + Acyl-carrier protein (R12428, EC 2.3.1.181). Catalysed by lipoyl(octanoyl) transferase: lipB.
4) [Glycine cleavage system H]-N6-octanoyl-L-lysine => Dihydrolipoylprotein. [Glycine cleavage system H]-N6-octanoyl-L-lysine + [Fe-S] cluster scaffold protein carrying a [4Fe-4S]2+ cluster + 2 S-Adenosyl-L-methionine + 2 Reduced [2Fe-2S] ferredoxin + 8 H+ <=> Dihydrolipoylprotein + [Fe-S] cluster scaffold protein + 2 Hydrogen sulfide + 4 Fe2+ + 2 L-Methionine + 2 5'-Deoxyadenosine + 2 Oxidized [2Fe-2S] ferredoxin (R12424, EC 2.8.1.8). Catalysed by lipoyl synthase: lipA.

Glycine cleavage system (module M00621, complete in this genome):
1) Glycine + Lipoylprotein <=> [Protein]-S8-aminomethyldihydrolipoyllysine + CO2 (R03425, EC 1.4.4.2). Catalysed by glycine cleavage system P protein (glycine dehydrogenase): gcvP (KI615_10230).
2) [Protein]-S8-aminomethyldihydrolipoyllysine + Tetrahydrofolate <=> Dihydrolipoylprotein + 5,10-Methylenetetrahydrofolate + Ammonia (R04125, EC 2.1.2.10). Catalysed by glycine cleavage system T protein (aminomethyltransferase): gcvT (KI615_10240).
3) Dihydrolipoylprotein <=> Lipoylprotein. Dihydrolipoylprotein + NAD+ <=> Lipoylprotein + NADH + H+ (R03815, EC 1.8.1.4). Catalysed by dihydrolipoyl dehydrogenase: lpdA.
4) From the substrate of step 2: Glycine + Tetrahydrofolate => Ammonia + 5,10-Methylenetetrahydrofolate. Glycine + Tetrahydrofolate + NAD+ <=> 5,10-Methylenetetrahydrofolate + Ammonia + CO2 + NADH + H+ (R01221, EC 1.4.1.27). Catalysed by glycine cleavage system P protein (glycine dehydrogenase): gcvP; dihydrolipoyl dehydrogenase: lpdA; glycine cleavage system T protein (aminomethyltransferase): gcvT; glycine cleavage system H protein: gcvH (KI615_10235), KI615_20225.

Further reactions:
- 2-Oxoglutarate + Thiamin diphosphate => 3-Carboxy-1-hydroxypropyl-ThPP. 2-Oxoglutarate + Thiamin diphosphate <=> 3-Carboxy-1-hydroxypropyl-ThPP + CO2 (R00621, EC 1.2.4.2). Catalysed by 2-oxoglutarate dehydrogenase E1 component: KI615_07000.
- 3-Carboxy-1-hydroxypropyl-ThPP + Enzyme N6-(lipoyl)lysine <=> [Dihydrolipoyllysine-residue succinyltransferase] S-succinyldihydrolipoyllysine + Thiamin diphosphate (R03316, EC 1.2.4.2). Catalysed by 2-oxoglutarate dehydrogenase E1 component: KI615_07000.
- [Dihydrolipoyllysine-residue succinyltransferase] S-glutaryldihydrolipoyllysine => Enzyme N6-(dihydrolipoyl)lysine + Glutaryl-CoA. Glutaryl-CoA + Enzyme N6-(dihydrolipoyl)lysine <=> CoA + [Dihydrolipoyllysine-residue succinyltransferase] S-glutaryldihydrolipoyllysine (R02571, EC 2.3.1.61). Catalysed by 2-oxoglutarate dehydrogenase E2 component (dihydrolipoamide succinyltransferase): odhB (KI615_07005).
- [Dihydrolipoyllysine-residue succinyltransferase] S-succinyldihydrolipoyllysine => Succinyl-CoA + Enzyme N6-(dihydrolipoyl)lysine. Succinyl-CoA + Enzyme N6-(dihydrolipoyl)lysine <=> CoA + [Dihydrolipoyllysine-residue succinyltransferase] S-succinyldihydrolipoyllysine (R02570, EC 2.3.1.61). Catalysed by 2-oxoglutarate dehydrogenase E2 component (dihydrolipoamide succinyltransferase): odhB.

Modules complete in this genome:
- Glycine cleavage system (M00621)
- Pyruvate oxidation, pyruvate => acetyl-CoA (M00307)
- Lipoic acid biosynthesis, plants and bacteria, octanoyl-ACP => dihydrolipoyl-E2/H (M00881)
